One subsystem of model_violacein_fad (27410/group-assignment-2021-group_1_vibrio_natriegens_2021), a genome-scale metabolic model of Vibrio natriegens NBRC 15636 = ATCC 14048 = DSM 759: 5 reactions and 9 genes.
The model file names no subsystems; reactions are grouped by the subsystem or pathway that their identifiers have in BiGG, VMH, KEGG or MetaCyc, so a group may be only a fragment of its pathway.

1. Lacaldehyde reductase (R-propane-1,2-diol forming), EC 1.1.1.77
   H+ + D-Lactaldehyde + Nicotinamide adenine dinucleotide - reduced <=> (R)-Propane-1,2-diol + Nicotinamide adenine dinucleotide  (cytosol)
   Genes: WP_020335258.1

2. Methylglyoxal synthase, EC 4.2.3.3
   Dihydroxyacetone phosphate => Methylglyoxal + Phosphate  (cytosol)
   Genes: WP_014234063.1 (can also be spontaneous)

3. Aldose reductase (methylglyoxal), EC 1.1.1.-
   H+ + Methylglyoxal + Nicotinamide adenine dinucleotide phosphate - reduced => Acetol + Nicotinamide adenine dinucleotide phosphate  (cytosol)
   Genes: WP_020333743.1 or WP_020334187.1 or WP_020335920.1

4. Lactoylglutathione lyase, EC 4.4.1.5
   Reduced glutathione + Methylglyoxal => (R)-S-Lactoylglutathione  (cytosol)
   Genes: WP_014232544.1 or WP_020333450.1

5. Hydroxyacylglutathione hydrolase, EC 3.1.2.6
   H2O + (R)-S-Lactoylglutathione => Reduced glutathione + H+ + D-Lactate  (cytosol)
   Genes: WP_020335130.1 or WP_020335539.1

Subsystem: Methylglyoxal Metabolism